DNA replication in Antrihabitans cavernicola

Class: Genetic information processing. Proteins placed by automatic annotation (unreviewed entries).

Member: ribonucleoside-diphosphate reductase (EC 1.17.4.1). Genes: nrdF (FOY51_06230, A0A5A7SE54), nrdE (FOY51_06225, A0A5A7SI27)
  a 2'-deoxyribonucleoside 5'-diphosphate + [thioredoxin]-disulfide + H2O = a ribonucleoside 5'-diphosphate + [thioredoxin]-dithiol [RHEA:23252]
